Gluconeogenesis in Dolosicoccus paucivorans

Class: Carbohydrate biosynthesis. Proteins placed by automatic annotation (unreviewed entries).

Member: glucose-6-phosphate isomerase (EC 5.3.1.9). Genes: pgi (CJ205_05330, A0A1G8KIP6)
  alpha-D-glucose 6-phosphate = beta-D-fructose 6-phosphate [RHEA:11816]
Member: triose-phosphate isomerase (EC 5.3.1.1). Genes: tpiA (CJ205_00485, A0A2N6SQ93)
  D-glyceraldehyde 3-phosphate = dihydroxyacetone phosphate [RHEA:18585]
